Thiamine diphosphate biosynthesis in Calidithermus roseus

Class: Cofactor biosynthesis. Proteins placed by automatic annotation (unreviewed entries).

Sub-pathway: thiamine phosphate from 4-amino-2-methyl-5-diphosphomethylpyrimidine and 4-methyl-5-(2-phosphoethyl)-thiazole
Step 1 of 1: thiamine phosphate synthase (EC 2.5.1.3). Genes: thiE (Mrose_00719, A0A399EZ58)
  4-methyl-5-(2-phosphooxyethyl)-thiazole + 4-amino-2-methyl-5-(diphosphooxymethyl)pyrimidine + H(+) = thiamine phosphate + diphosphate [RHEA:22328]
  2-[(2R,5Z)-2-carboxy-4-methylthiazol-5(2H)-ylidene]ethyl phosphate + 4-amino-2-methyl-5-(diphosphooxymethyl)pyrimidine + 2 H(+) = thiamine phosphate + CO2 + diphosphate [RHEA:47844]
  2-(2-carboxy-4-methylthiazol-5-yl)ethyl phosphate + 4-amino-2-methyl-5-(diphosphooxymethyl)pyrimidine + 2 H(+) = thiamine phosphate + CO2 + diphosphate [RHEA:47848]

Not placed at a step:
Member: phosphomethylpyrimidine synthase (EC 4.1.99.17). Genes: thiC (Mrose_00723, A0A399EYC1)
  5-amino-1-(5-phospho-beta-D-ribosyl)imidazole + S-adenosyl-L-methionine = 4-amino-2-methyl-5-(phosphooxymethyl)pyrimidine + CO + 5'-deoxyadenosine + formate + L-methionine + 3 H(+) [RHEA:24840]
Member: thiazole synthase (EC 2.8.1.10). Genes: thiG (Mrose_00721, A0A399EXE9)
  [ThiS sulfur-carrier protein]-C-terminal-Gly-aminoethanethioate + 2-iminoacetate + 1-deoxy-D-xylulose 5-phosphate = [ThiS sulfur-carrier protein]-C-terminal Gly-Gly + 2-[(2R,5Z)-2-carboxy-4-methylthiazol-5(2H)-ylidene]ethyl phosphate + 2 H2O + H(+) [RHEA:26297]
